Organism: Triticum dicoccoides
Source: MapMan bin assignment (PLAZA 5.0)

Phytochelatin synthase (2):
TRIDC7BG015100, TRIDC7AG024570

Class lambda S-transferase (7):
- LOC119285335 (protein IN2-1 homolog B-like)
- LOC119290755 (protein IN2-1 homolog B-like)
- LOC119327379 (protein IN2-1 homolog B-like)
- TRIDC4AG014160
- TRIDC4AG014200
- TRIDC4BG035880
- TRIDC5BG075760

MapMan bin: External stimuli response > toxic compounds > arsenic > glutathione-mediated detoxification
Identifier: 26.7.2.3
Parent bin: External stimuli response > toxic compounds > arsenic
Child terms with annotated genes: External stimuli response > toxic compounds > arsenic > glutathione-mediated detoxification > phytochelatin synthase (PCS) (2); External stimuli response > toxic compounds > arsenic > glutathione-mediated detoxification > class lambda glutathione S-transferase (7)
